Pathway: Homologous recombination - Pimephales promelas (fathead minnow)
KEGG pathway pprm03440
Organism: Pimephales promelas (fathead minnow) (Eukaryotes > Animals > Fishes > Cypriniformes)
The steps and any description are KEGG's general ones. This genome's genes are matched to them by orthology.
Class: Genetic Information Processing > Replication and repair

[Interactions and regulation (reference wiring, genes placed by orthology)]
rad50 binds mre11a and rbbp8.
rad50 is linked to nbn (relation type not given).
rbbp8 binds mre11a.
brip1 binds topbp1.
babam1/120476375 [BABAM] binds babam2, brcc3 and abraxas1.
babam1/120476375 [BABAM] is linked to uimc1/120484888 [UIMC1] (relation type not given).
palb2 binds brca2.
brca2 binds sem1.
sycp3 inhibits brca2.

[Genes]
120484218: polyribonucleotide nucleotidyltransferase 1, mitochondrial-like [K00962; EC 2.7.7.8]
pnpt1 (120484233): polyribonucleotide nucleotidyltransferase 1, mitochondrial isoform X1 [K00962; EC 2.7.7.8]
cdk1 (120478414): cyclin-dependent kinase 1 [K02087; EC 2.7.11.22, 2.7.11.23]
cdk2 (120473483): cyclin-dependent kinase 2 [K02206; EC 2.7.11.22]
mcm5 (120458959): DNA replication licensing factor MCM5 [K02209; EC 5.6.2.3]
mcm5 (120488923): DNA replication licensing factor mcm5-like [K02209; EC 5.6.2.3]
mcm7 (120465320): DNA replication licensing factor MCM7 isoform X1 [K02210; EC 5.6.2.3]
mcm4 (120488178): DNA replication licensing factor MCM4 [K02212; EC 5.6.2.3]
chek1 (120494746): serine/threonine-protein kinase CHEK1 [K02216; EC 2.7.11.1]
pold1 (120489112): DNA polymerase delta subunit 1 [K02327; EC 2.7.7.7]
pold2 (120479365): DNA polymerase delta subunit 2 [K02328]
mcm2 (120486705): DNA replication licensing factor MCM2 [K02540; EC 5.6.2.3]
mcm3 (120494096): DNA replication licensing factor MCM3 [K02541; EC 5.6.2.3]
mcm3l (120494196): MCM3 minichromosome maintenance deficient 3 (S. cerevisiae), like [K02541; EC 5.6.2.3]
mcm6l (120481769): DNA replication licensing factor MCM6 [K02542; EC 5.6.2.3]
mcm6 (120491570): DNA replication licensing factor MCM6 [K02542; EC 5.6.2.3]
rad1 (120478512): cell cycle checkpoint protein [K02830; EC 3.1.11.2]
ssbp1 (120476672): single-strand DNA-binding protein [K03111]
top3b (120470248): DNA topoisomerase III [K03165; EC 5.6.2.1]
top3a (120490229): DNA topoisomerase III [K03165; EC 5.6.2.1]
pold3 (120490876): DNA polymerase delta subunit 3 isoform X1 [K03504]
pold4 (120491870): DNA polymerase delta subunit 4 [K03505]
tp53 (120469826): cellular tumor antigen p53 isoform X1 [K04451]
120477867: cellular tumor antigen p53-like [K04451]
rad51 (120460316): DNA repair protein RAD51 homolog 1 [K04482]
atm (120464686): serine-protein kinase ATM isoform X1 [K04728; EC 2.7.11.1]
atr (120482813): serine/threonine-protein kinase ATR [K06640; EC 2.7.11.1]
chek2 (120469300): serine/threonine-protein kinase CHEK2 [K06641; EC 2.7.11.1]
rad17 (120470035): cell cycle checkpoint protein [K06662]
rpa1 (120478669): replication protein A 70 kDa DNA-binding subunit [K07466]
mlh1 (120479803): DNA mismatch repair protein MLH1 [K08734]
msh6 (120469418): DNA mismatch repair protein MSH6 [K08737]
brca2 (120478925): breast cancer type 2 susceptibility protein [K08775]
mus81 (120469973): crossover junction endonuclease MUS81 [K08991; EC 3.1.22.-]
slx4 (120495388): structure-specific endonuclease subunit SLX4 (BTB/POZ domain-containing protein 12) [K10484]
ube2na (120461988): ubiquitin-conjugating enzyme E2 N [K10580; EC 2.3.2.23]
ube2nb (120470984): ubiquitin-conjugating enzyme E2 N [K10580; EC 2.3.2.23]
herc2 (120491711): LOW QUALITY PROTEIN: E3 ubiquitin-protein ligase HERC2 [K10595; EC 2.3.2.26]
rad18 (120470200): E3 ubiquitin-protein ligase RAD18 [K10627; EC 2.3.2.27]
rnf8 (120492139): E3 ubiquitin-protein ligase RNF8 [K10667; EC 2.3.2.27]
ube2v1 (120473430): ubiquitin-conjugating enzyme E2 variant [K10704]
ube2v2 (120488179): ubiquitin-conjugating enzyme E2 variant [K10704]
topbp1 (120475874): topoisomerase (DNA) II binding protein 1 [K10728]
recql4 (120483392): ATP-dependent DNA helicase Q4 [K10730; EC 5.6.2.4]
rpa2 (120462676): replication factor A2 [K10739]
rpa2 (120462698): replication factor A2 [K10739]
rpa3 (120485316): replication factor A3 [K10740]
rpa3 (120485317): replication factor A3 [K10740]
dna2 (120479521): DNA replication ATP-dependent helicase/nuclease Dna2 [K10742; EC 5.6.2.3, 3.1.-.-]
exo1 (120477783): exonuclease 1 [K10746; EC 3.1.-.-]
lig1 (120495316): DNA ligase 1 [K10747; EC 6.5.1.1, 6.5.1.6, 6.5.1.7]
mre11a (120464731): double-strand break repair protein MRE11 [K10865]
rad50 (120481053): DNA repair protein RAD50 [K10866; EC 3.6.-.-]
nbn (120484376): nibrin [K10867]
rad51b (120493473): RAD51-like protein 1 [K10869]
rad51c (120482567): RAD51-like protein 2 [K10870]
rad51d (120472048): RAD51-like protein 3 [K10871]
rad52 (120469085): DNA repair and recombination protein RAD52 [K10873]
rad54l (120460916): DNA repair and recombination protein RAD54 and RAD54-like protein [K10875; EC 5.6.2.-]
rad54b (120484338): DNA repair and recombination protein RAD54B [K10877; EC 5.6.2.-]
xrcc2 (120475919): DNA-repair protein XRCC2 [K10879]
xrcc3 (120493707): DNA-repair protein XRCC3 [K10880]
sem1 (120485457): 26S proteasome complex subunit SEM1 [K10881]
eme1 (120471564): crossover junction endonuclease EME1 [K10882; EC 3.1.22.-]
fancm (120477694): fanconi anemia group M protein [K10896]
palb2 (120463518): partner and localizer of BRCA2 [K10897]
wrn (120482888): werner syndrome ATP-dependent helicase [K10900; EC 5.6.2.4]
blm (120487734): bloom syndrome protein [K10901; EC 5.6.2.4]
recql5 (120464572): ATP-dependent DNA helicase Q5 [K10902; EC 5.6.2.4]
hus1 (120467792): HUS1 checkpoint protein [K10903]
atrip (120492803): ATR interacting protein [K10905]
rmi1 (120481096): RecQ-mediated genome instability protein 1 [K10990]
rad9a (120460871): cell cycle checkpoint control protein RAD9A [K10994; EC 3.1.11.2]
120461310: histone H2A-like isoform X1 [K11251]
120461311: histone H2A-like isoform X1 [K11251]
120461313: histone H2A-like isoform X1 [K11251]
120461314: histone H2A-like isoform X1 [K11251]
120461315: histone H2A-like [K11251]
120461316: histone H2A-like [K11251]
120461317: histone H2A-like [K11251]
120461318: histone H2A-like [K11251]
120467875: core histone macro-H2A.1-like [K11251]
120468006: histone H2A-like [K11251]
120468010: histone H2A-like [K11251]
120468017: histone H2A-like [K11251]
120468018: histone H2A-like isoform X1 [K11251]
120468101: histone H2A-like [K11251]
120468102: histone H2A-like [K11251]
120468103: histone H2A-like [K11251]
120468124: histone H2A-like [K11251]
120468136: histone H2A-like [K11251]
120468143: histone H2A-like [K11251]
120468144: histone H2A-like [K11251]
120468145: histone H2A-like [K11251]
120468146: histone H2A-like [K11251]
120468147: histone H2A-like [K11251]
120468148: histone H2A-like [K11251]
h2ax (120469618): histone H2AX [K11251]
120470016: histone H2A-like [K11251]
120470017: histone H2A-like [K11251]
120470018: histone H2A-like [K11251]
120470019: histone H2A-like [K11251]
h2az2a (120470358): histone H2A.V [K11251]
macroh2a1 (120473615): core histone macro-H2A.1-like isoform X1 [K11251]
120477536: histone H2A.Z [K11251]
macroh2a2 (120479327): core histone macro-H2A.2 [K11251]
120480144: histone H2A [K11251]
120480145: histone H2A [K11251]
120480146: histone H2A [K11251]
120480147: histone H2A [K11251]
h2az2b (120481757): histone H2A.V [K11251]
h2ax1 (120482854): histone H2A [K11251]
h2af1al (120495580): histone H2A, sperm [K11251]
pds5b (120478677): sister chromatid cohesion protein PDS5 homolog B [K11267]
pds5a (120494318): sister chromatid cohesion protein PDS5 homolog A isoform X1 [K11267]
120468015: histone H1-like [K11275]
120468097: histone H1-like [K11275]
120468098: histone H1-like [K11275]
120468099: histone H1-like [K11275]
120468126: histone H1-like [K11275]
120468128: histone H1-like [K11275]
120468129: histone H1-like [K11275]
120468130: histone H1-like [K11275]
120468131: histone H1-like [K11275]
120468132: histone H1-like [K11275]
120468133: histone H1-like [K11275]
120468134: histone H1-like [K11275]
120468174: histone H1-like [K11275]
h1-0 (120469104): histone H1.0-B [K11275]
120470010: histone H1-like [K11275]
120470011: histone H1-like [K11275]
120470012: histone H1-like [K11275]
120470027: histone H1-like [K11275]
histh1l1 (120470277): histone H1 [K11275]
120480126: histone H1-like [K11275]
120480141: histone H1-like [K11275]
120484421: histone H1-like [K11275]
h1-10 (120491612): histone H1.10 [K11275]
brcc3 (120461936): lys-63-specific deubiquitinase BRCC36 [K11864; EC 3.4.19.-]
babam2 (120464120): BRISC and BRCA1-A complex member 2 [K12173]
slx1b (120477940): structure-specific endonuclease subunit SLX1 [K15078; EC 3.6.1.-]
pif1 (120482962): ATP-dependent DNA helicase PIF1 [K15255; EC 5.6.2.3]
gen1 (120470863): holliday junction resolvase GEN1/YEN1 [K15338; EC 3.1.-.-]
brip1 (120478884): fanconi anemia group J protein [K15362; EC 5.6.2.3]
rmi2 (120489599): RecQ-mediated genome instability protein 2 [K15365]
pias4b (120471359): E3 SUMO-protein ligase PIAS4 [K16065; EC 2.3.2.27]
pias4a (120495434): E3 SUMO-protein ligase PIAS4 [K16065; EC 2.3.2.27]
sycp3 (120460599): synaptonemal complex protein 3 [K19528]
rbbp8 (120488045): DNA endonuclease RBBP8 [K20773; EC 3.1.-.-]
abraxas1 (120490854): BRCA1-A complex subunit Abraxas [K20774]
uimc1 (120483268): BRCA1-A complex subunit RAP80 [K20775]
120484888: BRCA1-A complex subunit RAP80 [K20775]
120476375: BRISC and BRCA1-A complex member 1-like [K20776]
babam1 (120476404): BRISC and BRCA1-A complex member 1 [K20776]
rnf168 (120470560): E3 ubiquitin-protein ligase RNF168 [K20779; EC 2.3.2.31]
mdc1 (120484312): mediator of DNA damage checkpoint protein 1 [K20780]
tp53bp1 (120464796): tumor suppressor p53-binding protein 1 [K20915]
nsmce2 (120484547): E3 SUMO-protein ligase NSE2 [K22756; EC 2.3.2.-]
fignl1 (120479577): fidgetin-like protein 1 [K22766; EC 5.6.2.-]
smc5 (120482682): structural maintenance of chromosomes protein 5 [K22803]
si:dkey-119f1.1 (120471410): structural maintenance of chromosomes protein 6 [K22804]
smc6 (120480207): structural maintenance of chromosomes protein 6 [K22804]
spidr (120488097): DNA repair-scaffolding protein [K22806]
nsmce1 (120489950): non-structural maintenance of chromosomes element 1 [K22817; EC 2.3.2.27]
ndnl2 (120479056): non-structural maintenance of chromosomes element 3 [K22823]
nsmce4a (120479850): non-structural maintenance of chromosomes element 4 [K22825]
zswim7 (120472144): zinc finger SWIM domain-containing protein 7 [K25770]
